D-alanine biosynthesis in Mesorhizobium australicum WSM2073

Class: Amino-acid biosynthesis. Proteins placed by automatic annotation (unreviewed entries).

Sub-pathway: D-alanine from L-alanine
Step 1 of 1: alanine racemase (EC 5.1.1.1). Genes: Mesau_01261 (L0KI48)
  L-alanine = D-alanine [RHEA:20249]
